# Protein translocation > nucleus > nucleocytoplasmic transport > nuclear transport receptor activities > transport karyopherin (MOS14)

Organism: Beta vulgaris subsp. vulgaris
Source: MapMan bin assignment (MapMan store resource 534)

Genes assigned to this bin (1):
- bv5_115890_adan

Identifier: 23.5.2.1.13
Parent bin: Protein translocation > nucleus > nucleocytoplasmic transport > nuclear transport receptor activities
